Photosynthesis > CAM/C4 photosynthesis > phosphoenolpyruvate (PEP) carboxylase activity
Salvia bowleyana, MapMan bin assignment (PLAZA 5.0)

Identifier: 1.4.1
Parent bin: Photosynthesis > CAM/C4 photosynthesis
Child terms with annotated genes: Photosynthesis > CAM/C4 photosynthesis > phosphoenolpyruvate (PEP) carboxylase activity > PEP carboxylase (5); Photosynthesis > CAM/C4 photosynthesis > phosphoenolpyruvate (PEP) carboxylase activity > PEP carboxylase regulatory kinase (PPCK) (2)

Photosynthesis > CAM/C4 photosynthesis > phosphoenolpyruvate (PEP) carboxylase activity > PEP carboxylase (5):
- SalBow7G0668
- SalBow7G1446
- SalBow8G0667
- SalBow8G2675
- SalBow8G5204

Photosynthesis > CAM/C4 photosynthesis > phosphoenolpyruvate (PEP) carboxylase activity > PEP carboxylase regulatory kinase (PPCK) (2):
- SalBow3G1992
- SalBow6G5716
